MapMan bin: Cell cycle organisation > mitosis and meiosis > sister chromatid separation > spindle assembly checkpoint machinery > checkpoint protein (TANMEI)
Species: Vaccinium macrocarpon
Database: MapMan bin assignment (PLAZA 5.0)
Identifier: 13.3.4.5.7
Parent bin: Cell cycle organisation > mitosis and meiosis > sister chromatid separation > spindle assembly checkpoint machinery

Genes assigned to this bin (1):
- vmacro21704
